Nitrate reduction (assimilation) in Indibacter alkaliphilus LW1

Class: Nitrogen metabolism. Proteins placed by automatic annotation (unreviewed entries).

Other members. Genes: A33Q_1064 (S2DMI2)
